Clusters of the STRING functional association network
Organism: Rothia nasimurium

Mixed, incl. Sap, sulfolipid-1-addressing protein, and dGTP catabolic process: ORC22106.1, ORC22107.1, ORC16061.1, ORC15515.1, ORC15624.1, ORC15516.1, ORC25119.1, A7979_08770, ORC25121.1, ORC24941.1, ORC24392.1, ORC24393.1, ORC24394.1, ORC24395.1
Mixed, incl. Sap, sulfolipid-1-addressing protein, and Alpha/beta hydrolase family: ORC22106.1, ORC22107.1, ORC16061.1, ORC25119.1, ORC24941.1
Mixed, incl. Glycerate kinase family, and Molecular transducer activity: A7979_08770, ORC25121.1, ORC24392.1, ORC24393.1, ORC24394.1, ORC24395.1
Mixed, incl. Styrene degradation, and HIT-like domain: ORC22055.1, ORC22056.1, ORC22057.1, ORC22058.1, ORC22060.1, ORC22061.1, ORC22154.1, ORC15414.1, ORC15415.1, ORC15416.1, ORC15417.1, ORC15418.1, ORC24345.1, ORC20237.1
Mixed, incl. Styrene degradation, and Beta-lactamase activity: ORC22154.1, ORC15416.1, ORC15417.1, ORC15418.1, ORC24345.1, ORC20237.1
Mixed, incl. HIT-like domain, and NADH:flavin oxidoreductase / NADH oxidase family: ORC22055.1, ORC22056.1, ORC22057.1, ORC22058.1, ORC22060.1, ORC22061.1
Mixed, incl. Aldehyde biosynthetic process, and acyl-CoA hydrolase activity: pdxY, ORC22150.1, pdxT, pdxS, ORC17405.1, ORC17461.1, ORC17406.1
Phosphorelay signal transduction system, and Fluoride transmembrane transport: ORC22178.1, ORC22179.1, ORC22180.1, ORC22181.1, ORC22182.1, ORC22183.1, ORC22225.1, ORC22226.1, ORC16477.1, ORC16603.1, ORC16523.1, ORC16524.1, ORC16525.1, ORC16609.1, ORC16532.1, ORC16542.1, ORC15279.1, ORC15280.1, ORC15281.1, ORC25084.1, ORC25085.1, ORC24968.1, ORC24969.1, ORC24476.1, ORC24477.1, ORC24478.1, ORC24479.1, ORC24480.1, ORC24355.1, ORC22597.1, ORC22598.1, ORC22599.1, ORC22600.1, ORC22601.1, ORC22602.1, ORC22557.1, ORC22558.1, ORC22559.1, ORC22568.1, ORC22560.1, ORC20637.1, ORC20638.1
Phosphorelay signal transduction system: ORC22180.1, ORC22181.1, ORC22225.1, ORC22226.1, ORC16523.1, ORC16524.1, ORC16525.1, ORC16609.1, ORC16532.1, ORC25084.1, ORC25085.1, ORC24968.1, ORC24969.1, ORC24476.1, ORC24477.1, ORC24478.1, ORC24479.1, ORC24480.1
Phosphorelay signal transduction system: ORC22180.1, ORC22181.1, ORC22225.1, ORC22226.1, ORC16523.1, ORC16524.1, ORC16525.1, ORC16609.1, ORC16532.1, ORC25084.1, ORC25085.1, ORC24968.1, ORC24969.1
Histidine kinase, and Helix_turn_helix, Lux Regulon: ORC22180.1, ORC22181.1, ORC16609.1, ORC16532.1, ORC25084.1, ORC25085.1, ORC24968.1, ORC24969.1
Mixed, incl. Histidine kinase, and Helix_turn_helix, Lux Regulon: ORC24476.1, ORC24477.1, ORC24478.1, ORC24479.1, ORC24480.1
Aminoacyl-tRNA synthetase, and glutaminyl-tRNA synthase (glutamine-hydrolyzing) activity: leuS, aspS, ORC22045.1, ileS, valS, gltX, metG, lysS, gatC, gatA, gatB, proS, pheS, pheT, ORC15603.1, argS, gluQ, tyrS
Mixed, incl. Two-component regulatory system, and Transcriptional regulatory protein, C terminal: ORC16477.1, ORC16603.1, ORC16542.1, ORC15279.1, ORC15280.1, ORC15281.1, ORC24355.1, ORC22597.1, ORC22598.1, ORC22599.1, ORC22600.1, ORC22601.1, ORC22602.1, ORC22557.1, ORC22558.1, ORC22559.1, ORC22568.1, ORC22560.1, ORC20637.1, ORC20638.1
Transcriptional regulatory protein, C terminal, and His Kinase A (phosphoacceptor) domain: ORC16477.1, ORC16603.1, ORC16542.1, ORC15279.1, ORC15280.1, ORC15281.1, ORC24355.1, ORC22557.1, ORC22558.1, ORC22559.1, ORC22568.1, ORC22560.1, ORC20637.1, ORC20638.1
OmpR/PhoB-type DNA-binding domain, and Signal transduction histidine kinase, dimerisation/phosphoacceptor domain: ORC16477.1, ORC16603.1, ORC16542.1, ORC24355.1, ORC20637.1, ORC20638.1
Aminoacyl-tRNA synthetase, class I, conserved site, and Anticodon-binding: leuS, ORC22045.1, ileS, valS, gltX, metG, lysS, proS, argS, gluQ, tyrS
Mixed, incl. Glycerate kinase family, and Citrate transporter: ORC22557.1, ORC22558.1, ORC22559.1, ORC22568.1, ORC22560.1
Fluoride transmembrane transport, and VanZ like family: ORC22597.1, ORC22598.1, ORC22599.1, ORC22600.1, ORC22601.1, ORC22602.1
Mixed, incl. Heavy-metal-associated domain, and E1-E2 ATPase: ORC16553.1, ORC16554.1, ORC16555.1, ORC16556.1, ORC16557.1, ORC16558.1, ORC16559.1, ORC16560.1, ORC16561.1, ORC24970.1, ORC24971.1, ORC24972.1, ORC24976.1, ORC24977.1, ORC24978.1, ORC24979.1, ORC24980.1, ORC24981.1, ORC25009.1, ORC25017.1, ORC25010.1, ORC25011.1
Mixed, incl. Heavy-metal-associated domain, and Haloacid dehalogenase-like hydrolase: ORC16553.1, ORC16554.1, ORC16555.1, ORC16556.1, ORC16557.1, ORC16558.1, ORC16559.1, ORC16560.1, ORC16561.1, ORC25009.1, ORC25017.1, ORC25010.1, ORC25011.1
Mixed, incl. Multicopper oxidase, and Haloacid dehalogenase-like hydrolase: ORC16553.1, ORC16554.1, ORC16555.1, ORC16556.1, ORC16557.1, ORC16558.1, ORC16559.1
Aminoacyl-tRNA synthetase, class Ia, anticodon-binding, and glutamyl-tRNA aminoacylation: leuS, ileS, gltX, metG, proS, argS
Mixed, incl. Protein import, and Permease family: ORC24976.1, ORC24977.1, ORC24978.1, ORC24979.1, ORC24980.1, ORC24981.1
Mixed, incl. Haloacid dehalogenase-like hydrolase, and Bacterial chemotaxis: ORC18856.1, ORC16506.1, ORC16507.1, ORC16509.1, ORC16510.1, ORC15773.1
Mixed, incl. Peroxidase, and Lysin motif: A7979_00710, ORC22286.1, ORC18861.1, ORC18862.1, ORC16461.1, ORC16472.1, ORC16473.1, ORC16027.1, ORC15497.1, ORC15556.1, tpx, ORC24469.1, ORC24332.1, ORC24380.1
Mixed, incl. Ferric-uptake regulator, and NADH dehydrogenase (quinone) activity: ORC18861.1, ORC18862.1, ORC16461.1, ORC15556.1, ORC24332.1, ORC24380.1
Helix_turn_helix multiple antibiotic resistance protein, and Zinc-binding dehydrogenase: ORC16050.1, ORC16051.1, ORC22589.1, ORC20649.1, ORC20650.1
Cytochrome complex, and Type 1 protein exporter: A7979_02080, cydC, cydB, ORC18813.1, ORC16064.1
Mixed, incl. RHS Repeat, and Amino acid transport: ORC18806.1, ORC18807.1, ORC17398.1, ORC17400.1, ORC17401.1, ORC17402.1, ORC17459.1, ORC16497.1, ORC16498.1, ORC16499.1, ORC16500.1, ORC16501.1, ORC16502.1, ORC16503.1, ORC16504.1, ORC16508.1, ORC15955.1, ORC15956.1, ORC16048.1, ORC15777.1, ORC15779.1, ORC15810.1, ORC15202.1, ORC15203.1, ORC24461.1, ORC24463.1, ORC24464.1, ORC24465.1, ORC24466.1, ORC24467.1, A7979_11555
Mixed, incl. RHS Repeat, and Nucleoside transport: ORC17398.1, ORC17400.1, ORC17401.1, ORC17402.1, ORC17459.1, ORC16497.1, ORC16498.1, ORC16499.1, ORC16500.1, ORC16501.1, ORC16502.1, ORC16503.1, ORC16504.1, ORC16508.1, ORC15955.1, ORC15956.1, ORC16048.1, ORC15777.1, ORC15779.1, ORC15810.1, ORC15202.1, ORC15203.1, A7979_11555
Mixed, incl. RHS Repeat, and Nucleoside transport: ORC16497.1, ORC16498.1, ORC16499.1, ORC16500.1, ORC16501.1, ORC16502.1, ORC16503.1, ORC16504.1, ORC16508.1, ORC15955.1, ORC15956.1, ORC16048.1, ORC15777.1, ORC15779.1, ORC15810.1, A7979_11555
Mixed, incl. RHS Repeat, and Forkhead associated domain: ORC16497.1, ORC16498.1, ORC16499.1, ORC16500.1, ORC16501.1, ORC16502.1, ORC16503.1, ORC16504.1, ORC16508.1, A7979_11555
RHS Repeat, and Forkhead associated domain: ORC16497.1, ORC16499.1, ORC16503.1, ORC16508.1, A7979_11555
Mixed, incl. RHS Repeat: ORC16498.1, ORC16500.1, ORC16501.1, ORC16502.1, ORC16504.1
Mixed, incl. Beta-lactamase activity, and Phospholipase D-like domain: ORC17398.1, ORC17400.1, ORC17401.1, ORC17402.1, ORC17459.1
Mixed, incl. Chloroalkane and chloroalkene degradation, and Amino acid permease, conserved site: ORC24463.1, ORC24464.1, ORC24465.1, ORC24466.1, ORC24467.1
Mixed, incl. Alpha/Beta hydrolase fold, and rRNA methyltransferase activity: ORC21961.1, ORC22089.1, ORC22090.1, ORC22091.1, rlmH, ORC22276.1, ORC22277.1, ORC22100.1, ORC22293.1, ORC18928.1, ORC18929.1, ORC16462.1, ORC16463.1, ORC16611.1, ORC16541.1, ORC15501.1, ORC15504.1, ORC25059.1, ORC25060.1, ORC24481.1, ORC24482.1
Mixed, incl. Alpha/Beta hydrolase fold, and VIT family: ORC22293.1, ORC16462.1, ORC16463.1, ORC16611.1, ORC16541.1, ORC15501.1, ORC15504.1, ORC25059.1, ORC25060.1, ORC24481.1, ORC24482.1
Mixed, incl. VIT family, and Epoxide hydrolase-like: ORC16462.1, ORC16463.1, ORC16611.1, ORC16541.1, ORC25059.1, ORC25060.1
